Asparagine biosynthesis in Clostridium ultunense Esp

Genome GCF_900120235.1 (Tissierellia); 1 of 2 orthologous groups present.

- AsnA, Asparagine synthetase A (COG2502; EC 6.3.1.1): CUESP1_RS07020 (WP_025640959.1, 325 aa)
Not found in this genome: AsnB (COG0367)
